MapMan bin: Enzyme classification > EC_1 oxidoreductases > EC_1.3 oxidoreductase acting on CH-CH group of donor
Species: Marchantia polymorpha
Database: MapMan bin assignment (MapMan store resource 538)
Identifier: 50.1.3
Parent bin: Enzyme classification > EC_1 oxidoreductases

Genes assigned to this bin (16):
- mapoly0001s0345
- mapoly0003s0299
- mapoly0005s0036
- mapoly0006s0302
- mapoly0031s0156
- mapoly0031s0157
- mapoly0031s0158
- mapoly0048s0103
- mapoly0057s0095
- mapoly0066s0025
- mapoly0071s0075
- mapoly0073s0049
- mapoly0097s0082
- mapoly0126s0018
- mapoly0154s0036
- mapoly2449s0001
